# Solute transport > carrier-mediated transport > MPC pyruvate carrier complex > component MPC2

Organism: Oryza sativa Kitaake
Source: MapMan bin assignment (PLAZA 5.0)

Genes assigned to this bin (3):
- OsKitaake07g184200
- OsKitaake07g127400
- OsKitaake08g122200

Identifier: 24.2.22.2
Parent bin: Solute transport > carrier-mediated transport > MPC pyruvate carrier complex
